# Pentose and glucuronate interconversions - Cellulophaga lytica HI1
KEGG pathway clh00040
Organism: Cellulophaga lytica HI1 (Prokaryotes > Bacteria > Bacteroidota > Cellulophaga)
Projected from a reference pathway through KEGG orthologs, so not all of it need apply to this organism.
Class: Metabolism > Carbohydrate metabolism

## Reactions
- UDP-glucose <=> UDP-glucuronate. UDP-glucose + H2O + 2 NAD+ <=> UDP-glucuronate + 2 NADH + 2 H+ (R00286, EC 1.1.1.22). Catalysed by UDPglucose 6-dehydrogenase: IX49_06670.
- D-Glucuronate <=> L-Gulonate. L-Gulonate + NADP+ <=> D-Glucuronate + NADPH + H+ (R01481, EC 1.1.1.2). Catalysed by alcohol dehydrogenase (NADP+): IX49_03380.
- Xylitol <=> D-Xylulose. Xylitol + NAD+ <=> D-Xylulose + NADH + H+ (R01896, EC 1.1.1.14). Catalysed by L-iditol 2-dehydrogenase: IX49_01740.
- D-Xylulose <=> D-Xylulose 5-phosphate. ATP + D-Xylulose <=> ADP + D-Xylulose 5-phosphate (R01639, EC 2.7.1.17). Catalysed by xylulokinase: IX49_15640.
- D-Tagaturonate => D-Altronate. D-Altronate + NAD+ <=> D-Tagaturonate + NADH + H+ (R02555, EC 1.1.1.58). Catalysed by tagaturonate reductase: IX49_01795.
- D-Altronate => 2-Dehydro-3-deoxy-D-gluconate. D-Altronate <=> 2-Dehydro-3-deoxy-D-gluconate + H2O (R01540, EC 4.2.1.7). Catalysed by altronate hydrolase: IX49_01800.
- 2,5-Dioxopentanoate => 2-Oxoglutarate. 2,5-Dioxopentanoate + NADP+ + H2O <=> 2-Oxoglutarate + NADPH + H+ (R00264, EC 1.2.1.26). Catalysed by 2,5-dioxopentanoate dehydrogenase: IX49_16335.
- D-Xylose <=> D-Xylulose (R01432, EC 5.3.1.5). Catalysed by xylose isomerase: IX49_15635.
- 4-Deoxy-L-threo-hex-4-enopyranuronate <=> 5-Dehydro-4-deoxy-D-glucuronate (R13196, EC 4.2.99.25). Catalysed by unsaturated pyranuronate lyase: IX49_14430, IX49_08755.
- 2-Dehydro-3-deoxy-D-gluconate <=> (4S)-4,6-Dihydroxy-2,5-dioxohexanoate. 2-Dehydro-3-deoxy-D-gluconate + NAD+ <=> (4S)-4,6-Dihydroxy-2,5-dioxohexanoate + NADH + H+ (R01542, EC 1.1.1.127). Catalysed by 2-dehydro-3-deoxy-D-gluconate 5-dehydrogenase: IX49_01745.
- D-Ribulose 5-phosphate <=> D-Xylulose 5-phosphate (R01529, EC 5.1.3.1). Catalysed by ribulose-phosphate 3-epimerase: IX49_10085.
